Ribosome - Gimibacter soli
KEGG pathway gso03010
Organism: Gimibacter soli (Prokaryotes > Bacteria > Alphaproteobacteria > Gimibacter)
Derived from the reference map by orthology, which does not show that the pathway is active here.
Class: Genetic Information Processing > Translation

Genes:
- PH603_13410: 16S ribosomal RNA [K01977]
- PH603_13395: 23S ribosomal RNA [K01980]
- rpsA (PH603_03110): 30S ribosomal protein S1 [K02945]
- rpsB (PH603_08650): 30S ribosomal protein S2 [K02967]
- rpsC (PH603_07695): 30S ribosomal protein S3 [K02982]
- rpsD (PH603_08310): 30S ribosomal protein S4 [K02986]
- rpsF (PH603_09575): 30S ribosomal protein S6 [K02990]
- rpsG (PH603_07645): 30S ribosomal protein S7 [K02992]
- rpsH (PH603_07735): 30S ribosomal protein S8 [K02994]
- rpsI (PH603_09795): 30S ribosomal protein S9 [K02996]
- rpsJ (PH603_07660): 30S ribosomal protein S10 [K02946]
- rpsK (PH603_07780): 30S ribosomal protein S11 [K02948]
- rpsL (PH603_07640): 30S ribosomal protein S12 [K02950]
- rpsM (PH603_07775): 30S ribosomal protein S13 [K02952]
- rpsN (PH603_07730): 30S ribosomal protein S14 [K02954]
- rpsO (PH603_00470): 30S ribosomal protein S15 [K02956]
- rpsP (PH603_15980): 30S ribosomal protein S16 [K02959]
- rpsQ (PH603_07710): 30S ribosomal protein S17 [K02961]
- rpsR (PH603_09570): 30S ribosomal protein S18 [K02963]
- rpsS (PH603_07685): 30S ribosomal protein S19 [K02965]
- rpsT (PH603_01150): 30S ribosomal protein S20 [K02968]
- rpsU (PH603_15790): 30S ribosomal protein S21 [K02970]
- rplA (PH603_07615): 50S ribosomal protein L1 [K02863]
- rplB (PH603_07680): 50S ribosomal protein L2 [K02886]
- rplD (PH603_07670): 50S ribosomal protein L4 [K02926]
- rplE (PH603_07725): 50S ribosomal protein L5 [K02931]
- rplF (PH603_07740): 50S ribosomal protein L6 [K02933]
- rplI (PH603_09565): 50S ribosomal protein L9 [K02939]
- rplJ (PH603_07620): 50S ribosomal protein L10 [K02864]
- rplK (PH603_07610): 50S ribosomal protein L11 [K02867]
- rplL (PH603_07625): 50S ribosomal protein L7/L12 [K02935]
- rplM (PH603_09790): 50S ribosomal protein L13 [K02871]
- rplN (PH603_07715): 50S ribosomal protein L14 [K02874]
- rplO (PH603_07760): 50S ribosomal protein L15 [K02876]
- rplP (PH603_07700): 50S ribosomal protein L16 [K02878]
- rplQ (PH603_07790): 50S ribosomal protein L17 [K02879]
- rplR (PH603_07745): 50S ribosomal protein L18 [K02881]
- rplS (PH603_15965): 50S ribosomal protein L19 [K02884]
- rplT (PH603_03155): 50S ribosomal protein L20 [K02887]
- rplU (PH603_15175): 50S ribosomal protein L21 [K02888]
- rplV (PH603_07690): 50S ribosomal protein L22 [K02890]
- PH603_04855: hypothetical protein [K02892]
- PH603_07675: 50S ribosomal protein L23 [K02892]
- rplX (PH603_07720): 50S ribosomal protein L24 [K02895]
- PH603_05285: 50S ribosomal protein L25/general stress protein Ctc [K02897]
- rpmA (PH603_15180): 50S ribosomal protein L27 [K02899]
- rpmB (PH603_01730): 50S ribosomal protein L28 [K02902]
- rpmC (PH603_07705): 50S ribosomal protein L29 [K02904]
- rpmD (PH603_07755): 50S ribosomal protein L30 [K02907]
- rpmE (PH603_15390): 50S ribosomal protein L31 [K02909]
- rpmF (PH603_06805): 50S ribosomal protein L32 [K02911]
- rpmG (PH603_08025): 50S ribosomal protein L33 [K02913]
- rpmH (PH603_00790): 50S ribosomal protein L34 [K02914]
- rpmI (PH603_03150): 50S ribosomal protein L35 [K02916]
- ykgO (PH603_15685): type [K02919]
